Peptidoglycan biosynthesis in Stenotrophomonas terrae

Class: Cell wall biogenesis. Proteins placed by automatic annotation (unreviewed entries).

Member: D-alanine--D-alanine ligase (EC 6.3.2.4). Genes: ddl (ABB27_17865, A0A0R0C955)
  2 D-alanine + ATP = D-alanyl-D-alanine + ADP + phosphate + H(+) [RHEA:11224]
Member: UDP-N-acetylmuramate dehydrogenase (EC 1.3.1.98). Genes: murB (ABB27_18410, A0A0R0BY68)
  UDP-N-acetyl-alpha-D-muramate + NADP(+) = UDP-N-acetyl-3-O-(1-carboxyvinyl)-alpha-D-glucosamine + NADPH + H(+) [RHEA:12248]
Member: UDP-N-acetylmuramoyl-L-alanine--D-glutamate ligase (EC 6.3.2.9); UDP-N-acetylmuramoyl-L-alanine--L-glutamate ligase (EC 6.3.2.53). Genes: murD (ABB27_05575, A0A0R0CJH0)
  UDP-N-acetyl-alpha-D-muramoyl-L-alanine + D-glutamate + ATP = UDP-N-acetyl-alpha-D-muramoyl-L-alanyl-D-glutamate + ADP + phosphate + H(+) [RHEA:16429]
  UDP-N-acetyl-alpha-D-muramoyl-L-alanine + L-glutamate + ATP = UDP-N-acetyl-alpha-D-muramoyl-L-alanyl-L-glutamate + ADP + phosphate + H(+) [RHEA:58816]
Member: UDP-N-acetylglucosamine 1-carboxyvinyltransferase (EC 2.5.1.7). Genes: murA (ABB27_11740, A0A0R0CL95)
  phosphoenolpyruvate + UDP-N-acetyl-alpha-D-glucosamine = UDP-N-acetyl-3-O-(1-carboxyvinyl)-alpha-D-glucosamine + phosphate [RHEA:18681]
Member: UDP-N-acetylmuramate--L-alanine ligase (EC 6.3.2.8). Genes: murC (ABB27_06375, A0A0R0CSN5)
  UDP-N-acetyl-alpha-D-muramate + L-alanine + ATP = UDP-N-acetyl-alpha-D-muramoyl-L-alanine + ADP + phosphate + H(+) [RHEA:23372]
Member: UDP-N-acetylmuramoyl-L-alanyl-D-glutamate--2,6-diaminopimelate ligase (EC 6.3.2.13). Genes: murE (ABB27_06350, A0A0R0CHW5)
  UDP-N-acetyl-alpha-D-muramoyl-L-alanyl-D-glutamate + meso-2,6-diaminopimelate + ATP = UDP-N-acetyl-alpha-D-muramoyl-L-alanyl-gamma-D-glutamyl-meso-2,6-diaminopimelate + ADP + phosphate + H(+) [RHEA:23676]
Member: peptidoglycan glycosyltransferase (EC 2.4.99.28). Genes: mrdB (ABB27_16825, A0A0R0C4B1), mtgA (ABB27_14090, A0A0R0C9Y3), ABB27_12325 (A0A0R0CB78), ABB27_11395 (A0A0R0CBT4), ftsW (ABB27_06365, A0A0R0CIZ0), ABB27_14275 (A0A0R0CKW3)
  [GlcNAc-(1->4)-Mur2Ac(oyl-L-Ala-gamma-D-Glu-L-Lys-D-Ala-D-Ala)](n)-di-trans,octa-cis-undecaprenyl diphosphate + beta-D-GlcNAc-(1->4)-Mur2Ac(oyl-L-Ala-gamma-D-Glu-L-Lys-D-Ala-D-Ala)-di-trans,octa-cis-undecaprenyl diphosphate = [GlcNAc-(1->4)-Mur2Ac(oyl-L-Ala-gamma-D-Glu-L-Lys-D-Ala-D-Ala)](n+1)-di-trans,octa-cis-undecaprenyl diphosphate + di-trans,octa-cis-undecaprenyl diphosphate + H(+) [RHEA:23708]
Member: UDP-N-acetylmuramoyl-tripeptide--D-alanyl-D-alanine ligase (EC 6.3.2.10). Genes: murF (ABB27_06355, A0A0R0CU82)
  D-alanyl-D-alanine + UDP-N-acetyl-alpha-D-muramoyl-L-alanyl-gamma-D-glutamyl-meso-2,6-diaminopimelate + ATP = UDP-N-acetyl-alpha-D-muramoyl-L-alanyl-gamma-D-glutamyl-meso-2,6-diaminopimeloyl-D-alanyl-D-alanine + ADP + phosphate + H(+) [RHEA:28374]
Member: phospho-N-acetylmuramoyl-pentapeptide-transferase (EC 2.7.8.13). Genes: mraY (ABB27_06360, A0A0R0CI34)
  UDP-N-acetyl-alpha-D-muramoyl-L-alanyl-gamma-D-glutamyl-meso-2,6-diaminopimeloyl-D-alanyl-D-alanine + di-trans,octa-cis-undecaprenyl phosphate = di-trans,octa-cis-undecaprenyl diphospho-N-acetyl-alpha-D-muramoyl-L-alanyl-D-glutamyl-meso-2,6-diaminopimeloyl-D-alanyl-D-alanine + UMP [RHEA:28386]
Member: undecaprenyldiphospho-muramoylpentapeptide beta-N-acetylglucosaminyltransferase (EC 2.4.1.227). Genes: murG (ABB27_06370, A0A0R0CUM8)
  di-trans,octa-cis-undecaprenyl diphospho-N-acetyl-alpha-D-muramoyl-L-alanyl-D-glutamyl-meso-2,6-diaminopimeloyl-D-alanyl-D-alanine + UDP-N-acetyl-alpha-D-glucosamine = di-trans,octa-cis-undecaprenyl diphospho-[N-acetyl-alpha-D-glucosaminyl-(1->4)]-N-acetyl-alpha-D-muramoyl-L-alanyl-D-glutamyl-meso-2,6-diaminopimeloyl-D-alanyl-D-alanine + UDP + H(+) [RHEA:31227]
Member: UDP-N-acetyl-alpha-D-muramoyl-L-alanyl-L-glutamate epimerase (EC 5.1.1.23). Genes: murL (ABB27_05580, A0A0R0CK95)
  UDP-N-acetyl-alpha-D-muramoyl-L-alanyl-L-glutamate + ATP + H2O = UDP-N-acetyl-alpha-D-muramoyl-L-alanyl-D-glutamate + AMP + diphosphate + H(+) [RHEA:58812]
Other members. Genes: murJ (ABB27_15645, A0A0R0C8R5), ftsI (ABB27_06345, A0A0R0CHT1)
